Pathway: Taurine and hypotaurine metabolism - Mycolicibacterium sp. HK-90
KEGG pathway myh00430
Organism: Mycolicibacterium sp. HK-90 (Prokaryotes > Bacteria > Actinomycetota > Mycolicibacterium)
Projected from a reference pathway through KEGG orthologs, so not all of it need apply to this organism.
Class: Metabolism > Metabolism of other amino acids

[Phosphate acetyltransferase-acetate kinase pathway, acetyl-CoA => acetate (module M00579, complete in this genome)]
Step 1: Acetyl-CoA <=> Acetyl phosphate. Acetyl-CoA + Orthophosphate <=> CoA + Acetyl phosphate (R00230, EC 2.3.1.8). Catalysed by phosphate acetyltransferase: pta (QU592_04130).
Step 2: Acetyl phosphate <=> Acetate. ATP + Acetate <=> ADP + Acetyl phosphate (R00315, EC 2.7.2.1). Catalysed by acetate kinase: QU592_04135.

[Further reactions]
- L-Cysteate => Taurine. L-Cysteate <=> Taurine + CO2 (R01682, EC 4.1.1.15). Catalysed by glutamate decarboxylase: QU592_07485.
- 2-Oxoglutarate + Taurine => L-Glutamate + Sulfoacetaldehyde. Taurine + 2-Oxoglutarate <=> Sulfoacetaldehyde + L-Glutamate (R01684, EC 2.6.1.55). Catalysed by taurine---2-oxoglutarate transaminase: QU592_11560.
- L-Glutamate => 2-Oxoglutarate. L-Glutamate + NAD+ + H2O <=> 2-Oxoglutarate + Ammonia + NADH + H+ (R00243, EC 1.4.1.2). Catalysed by glutamate dehydrogenase: QU592_02985, QU592_20720.
- Taurine => 5-L-Glutamyl-taurine. (5-L-Glutamyl)-peptide + Taurine <=> Peptide + 5-L-Glutamyl-taurine (R01687, EC 2.3.2.2). Catalysed by gamma-glutamyltranspeptidase / glutathione hydrolase: QU592_14470.
- L-Alanine <=> Pyruvate. L-Alanine + NAD+ + H2O <=> Pyruvate + Ammonia + NADH + H+ (R00396, EC 1.4.1.1). Catalysed by alanine dehydrogenase: ald (QU592_12395).
- 3-Sulfino-L-alanine => Hypotaurine. 3-Sulfino-L-alanine <=> Hypotaurine + CO2 (R02466, EC 4.1.1.15). Catalysed by glutamate decarboxylase: QU592_07485.

[Modules complete in this genome]
- Phosphate acetyltransferase-acetate kinase pathway, acetyl-CoA => acetate (M00579)
